MapMan bin: Multi-process regulation > Programmed Cell Death (PCD) system > vacuole-mediated cell death > cysteine protease (XCP)
Species: Malus domestica
Database: MapMan bin assignment (PLAZA 5.0)
Identifier: 27.2.4.4
Parent bin: Multi-process regulation > Programmed Cell Death (PCD) system > vacuole-mediated cell death

Genes assigned to this bin (3):
- MD05G1141100
- MD11G1242400
- MD10G1142500
